# Cytoskeleton organisation > microtubular network > microtubule dynamics > microtubule (MT) plus-end-tracking

Organism: Acer truncatum
Source: MapMan bin assignment (PLAZA 5.0)

Cytoskeleton organisation > microtubular network > microtubule dynamics > microtubule (MT) plus-end-tracking > MT plus-end-tracking protein (EB1) (3):
- Atru.chr9.2278
- Atru.chr3.254
- Atru.chr9.2272

Cytoskeleton organisation > microtubular network > microtubule dynamics > microtubule (MT) plus-end-tracking > MT plus-end-tracking protein (GPT) (1):
- Atru.chr8.2556

Cytoskeleton organisation > microtubular network > microtubule dynamics > microtubule (MT) plus-end-tracking > MT plus-end-tracking protein (SPR1) (5):
- Atru.chr11.1614
- Atru.chr12.558
- Atru.chr8.506
- Atru.chr9.2134
- Atru.chr9.523

Identifier: 20.1.5.1
Parent bin: Cytoskeleton organisation > microtubular network > microtubule dynamics
Child terms with annotated genes: Cytoskeleton organisation > microtubular network > microtubule dynamics > microtubule (MT) plus-end-tracking > MT plus-end-tracking protein (EB1) (3); Cytoskeleton organisation > microtubular network > microtubule dynamics > microtubule (MT) plus-end-tracking > MT plus-end-tracking protein (GPT) (1); Cytoskeleton organisation > microtubular network > microtubule dynamics > microtubule (MT) plus-end-tracking > MT plus-end-tracking protein (SPR1) (5)
